A KEGG organism pathway
Organism: Haloferax larsenii (Prokaryotes > Archaea > Methanobacteriota > Haloferax)
Projected from a reference pathway through KEGG orthologs, so not all of it need apply to this organism.

Reaction sequence 1
(1) Propanoyl-CoA => (S)-Methylmalonyl-CoA. ATP + Propanoyl-CoA + HCO3- <=> ADP + Orthophosphate + (S)-Methylmalonyl-CoA (R01859, EC 6.4.1.3). Catalysed by acetyl-CoA/propionyl-CoA/long-chain acyl-CoA carboxylase, biotin carboxylase, biotin carboxyl carrier protein: KU306_00590; acetyl-CoA/propionyl-CoA carboxylase carboxyl transferase subunit: KU306_00480; acetyl-CoA/propionyl-CoA carboxylase, PccX subunit: KU306_00485.
(2) (S)-Methylmalonyl-CoA <=> (R)-Methylmalonyl-CoA. (R)-Methylmalonyl-CoA <=> (S)-Methylmalonyl-CoA (R02765, EC 5.1.99.1). Catalysed by methylmalonyl-CoA/ethylmalonyl-CoA epimerase: mce (KU306_11680), KU306_18740.
(3) (R)-Methylmalonyl-CoA <=> Succinyl-CoA (R00833, EC 5.4.99.2). Catalysed by methylmalonyl-CoA mutase, N-terminal domain: KU306_09090, KU306_11705; methylmalonyl-CoA mutase, C-terminal domain: KU306_08725.

Further reactions
L-Leucine <=> 4-Methyl-2-oxopentanoate. L-Leucine + 2-Oxoglutarate <=> 4-Methyl-2-oxopentanoate + L-Glutamate (R01090, EC 2.6.1.42). Catalysed by branched-chain amino acid aminotransferase: KU306_06340, KU306_08090.
Enzyme N6-(dihydrolipoyl)lysine => Enzyme N6-(lipoyl)lysine. Enzyme N6-(dihydrolipoyl)lysine + NAD+ <=> Enzyme N6-(lipoyl)lysine + NADH + H+ (R07618, EC 1.8.1.4). Catalysed by dihydrolipoyl dehydrogenase: lpdA (KU306_04340).
2-Methylacetoacetyl-CoA => Propanoyl-CoA + Acetyl-CoA. Propanoyl-CoA + Acetyl-CoA <=> CoA + 2-Methylacetoacetyl-CoA (R00927, EC 2.3.1.16). Catalysed by acetyl-CoA acyltransferase: KU306_02990, KU306_18770.
Acetyl-CoA <=> Acetoacetyl-CoA. 2 Acetyl-CoA <=> CoA + Acetoacetyl-CoA (R00238, EC 2.3.1.16, 2.3.1.9). Catalysed by acetyl-CoA C-acetyltransferase: KU306_18770, KU306_08750, KU306_09720, KU306_18760; acetyl-CoA acyltransferase: KU306_02990, KU306_18770.
Acetyl-CoA + Acetoacetyl-CoA => (S)-3-Hydroxy-3-methylglutaryl-CoA. (S)-3-Hydroxy-3-methylglutaryl-CoA + CoA <=> Acetyl-CoA + H2O + Acetoacetyl-CoA (R01978, EC 2.3.3.10). Catalysed by hydroxymethylglutaryl-CoA synthase: KU306_00990.
(S)-Methylmalonate semialdehyde => Methylmalonate. (S)-Methylmalonate semialdehyde + NAD+ + H2O <=> Methylmalonate + NADH + H+ (R03869, EC 1.2.1.3). Catalysed by aldehyde dehydrogenase (NAD+): KU306_10640.
L-Valine <=> 3-Methyl-2-oxobutanoic acid. L-Valine + 2-Oxoglutarate <=> 3-Methyl-2-oxobutanoic acid + L-Glutamate (R01214, EC 2.6.1.42). Catalysed by branched-chain amino acid aminotransferase: KU306_06340, KU306_08090.
L-Isoleucine <=> (S)-3-Methyl-2-oxopentanoic acid. L-Isoleucine + 2-Oxoglutarate <=> (S)-3-Methyl-2-oxopentanoic acid + L-Glutamate (R02199, EC 2.6.1.42). Catalysed by branched-chain amino acid aminotransferase: KU306_06340, KU306_08090.

The pathway described above: Valine, leucine and isoleucine degradation - Haloferax larsenii
KEGG pathway hls00280
Class: Metabolism > Amino acid metabolism

Modules complete in this genome
Propanoyl-CoA metabolism, propanoyl-CoA => succinyl-CoA (M00741)
